EMBL GEMs Halomonas saccharevitans CGMCC 1 6493: Alanine and Aspartate Metabolism
Organism: Halomonas saccharevitans CGMCC 1 6493
10 reactions and 13 genes.
The model file names no subsystems; reactions are grouped by the subsystem or pathway that their identifiers have in BiGG, VMH, KEGG or MetaCyc, so a group may be only a fragment of its pathway.

reaction | equation | compartment | EC | gene rule | PMID
Alanine racemase | L-Alanine <=> D-Alanine | cytosol | 5.1.1.1 | WP_089848343.1 | -
D-Amino acid dehydrogenase | D-Alanine + Flavin adenine dinucleotide oxidized + H2O => Flavin adenine dinucleotide reduced + Ammonium + Pyruvate | cytosol | 1.4.99.1 | WP_089851606.1 | -
L-alanine transaminase | 2-Oxoglutarate + L-Alanine <=> L-Glutamate + Pyruvate | cytosol | 2.6.1.2 | WP_089847904.1 or WP_089852062.1 | -
Aspartate transaminase | 2-Oxoglutarate + L-Aspartate <=> L-Glutamate + Oxaloacetate | cytosol | 2.6.1.1 | WP_089847608.1 or WP_089851414.1 or WP_089851604.1 or WP_089852062.1 | -
E L-alanine-alpha-keto acid aminotransferase | L-Alanine + Oxaloacetate <=> L-Aspartate + Pyruvate | cytosol | 2.6.1.12 | WP_089851850.1 | -
Asparagine synthase (glutamine-hydrolysing) | L-Aspartate + ATP + L-Glutamine + H2O => AMP + L-Asparagine + L-Glutamate + H+ + Diphosphate | cytosol | 6.3.5.4 | WP_089850522.1 or WP_089851950.1 | -
L-asparaginase | L-Asparagine + H2O => L-Aspartate + Ammonium | cytosol | 3.5.1.38 | WP_089848684.1 | -
L-aspartate oxidase | L-Aspartate + H2O + O2 => Hydrogen peroxide + Ammonium + Oxaloacetate | cytosol | 1.4.3.2 | WP_089849151.1 | -
Aspartate semialdehyde dehydrogenase  irreversible | 4-Phospho-L-aspartate + H+ + Nicotinamide adenine dinucleotide phosphate - reduced => L-Aspartate 4-semialdehyde + Nicotinamide adenine dinucleotide phosphate + Phosphate | cytosol | 1.2.1.11 | WP_089850459.1 | -
L-asparaginase | L-Asparagine + H2O => L-Aspartate + Ammonium | periplasm | 3.5.1.38 | WP_089848684.1 | -